MapMan bin: Protein modification > phosphorylation > protein serine/threonine phosphatase superfamily
Species: Oryza sativa ssp. japonica
Database: MapMan bin assignment (PLAZA 5.0)
Identifier: 18.4.25
Parent bin: Protein modification > phosphorylation
Child terms with annotated genes: Protein modification > phosphorylation > protein serine/threonine phosphatase superfamily > PPP Fe-Zn-dependent phosphatase families (34); Protein modification > phosphorylation > protein serine/threonine phosphatase superfamily > PPM/PP2C Mn/Mg-dependent phosphatase families (59)

Protein modification > phosphorylation > protein serine/threonine phosphatase superfamily > PPP Fe-Zn-dependent phosphatase families (34):
- LOC107277011 (serine/threonine-protein phosphatase BSL2 homolog)
- LOC4325641 (phytochrome-associated serine/threonine-protein phosphatase)
- LOC4326473 (serine/threonine-protein phosphatase PP1)
- LOC4326847 (uncharacterized LOC4326847)
- LOC4328580 (serine/threonine protein phosphatase 2A regulatory subunit B''beta)
- LOC4328734 (serine/threonine-protein phosphatase PP2A-3 catalytic subunit-like)
- LOC4328769 (serine/threonine protein phosphatase 2A 55 kDa regulatory subunit B)
- LOC4331166 (serine/threonine-protein phosphatase PP1)
- LOC4331747 (serine/threonine-protein phosphatase PP2A-4 catalytic subunit-like)
- LOC4334494 (serine/threonine-protein phosphatase PP2A-2 catalytic subunit-like)
- LOC4334757 (serine/threonine protein phosphatase 2A 57 kDa regulatory subunit B')
- LOC4336207 (serine/threonine protein phosphatase 2A 57 kDa regulatory subunit B')
- LOC4337785 (serine/threonine-protein phosphatase BSL1 homolog)
- LOC4337821 (probable serine/threonine-protein phosphatase 2A regulatory subunit B'' subunit TON2)
- LOC4337970 (serine/threonine protein phosphatase 2A 57 kDa regulatory subunit B')
- LOC4338070 (serine/threonine-protein phosphatase 5)
- LOC4339558 (serine/threonine protein phosphatase 2A 57 kDa regulatory subunit B')
- LOC4340228 (serine/threonine-protein phosphatase PP1)
- LOC4340824 (uncharacterized LOC4340824)
- LOC4341313 (serine/threonine protein phosphatase 2A 55 kDa regulatory subunit B)
- LOC4341364 (serine/threonine-protein phosphatase PP2A-1 catalytic subunit-like)
- LOC4342912 (serine/threonine protein phosphatase 2A 57 kDa regulatory subunit B')
- LOC4344549 (serine/threonine protein phosphatase 2A 57 kDa regulatory subunit B')
- LOC4345748 (serine/threonine-protein phosphatase PP1-like)
- LOC4346507 (serine/threonine-protein phosphatase 2A 65 kDa regulatory subunit A)
- LOC4346619 (serine/threonine-protein phosphatase PP-X isozyme 2)
- LOC4347742 (serine/threonine protein phosphatase 2A 57 kDa regulatory subunit B')
- LOC4348542 (shewanella-like protein phosphatase 1)
- LOC4348601 (serine/threonine-protein phosphatase PP2A-4 catalytic subunit-like)
- LOC4348893 (probable serine/threonine protein phosphatase 2A regulatory subunit B''delta)
- LOC4350234 (shewanella-like protein phosphatase 2)
- LOC4352808 (serine/threonine-protein phosphatase BSL2 homolog)
- LOC9270873 (serine/threonine protein phosphatase 2A 55 kDa regulatory subunit B)
- OSJNBb0070O09.3

Protein modification > phosphorylation > protein serine/threonine phosphatase superfamily > PPM/PP2C Mn/Mg-dependent phosphatase families (59):
LOC107275976, LOC107276386, LOC4324182, LOC4324201, LOC4324311, LOC4326717, LOC4327465, LOC4328306, LOC4328505, LOC4328768, LOC4328913, LOC4329347, LOC4329716, LOC4330350, LOC4330377, LOC4331028, LOC4331548, LOC4332004, LOC4332374, LOC4332406, LOC4332509, LOC4332577, LOC4332941, LOC4334191, LOC4334600,
LOC4334678, LOC4335989, LOC4336006, LOC4336940, LOC4337276, LOC4337723, LOC4338531, LOC4339454, LOC4339671, LOC4339763, LOC4340303, LOC4341187, LOC4341188, LOC4341433, LOC4341693, LOC4341949, LOC4342084, LOC4342246, LOC4343331, LOC4343629, LOC4344366, LOC4345947, LOC4347278, LOC4347831, LOC4349275,
LOC4349568, LOC4350799, LOC4351280, LOC4352638, LOC9268201, OsPP2C38, OsPP2C39, PP2C53, PP2C68
